Organism: Homo sapiens

Components:
OTUD7B (OTU domain-containing protein 7B, UniProt Q6GQQ9)
OTUD7A (OTU domain-containing protein 7A, UniProt Q8TE49)

hu.MAP: huMAP3_01642.1
Evidence: machine learning method evidence used in automatic assertion (ECO:0008004)

Complex: Predicted complex OTUD7A-OTUD7B
Complex Portal accession: CPX-21841